Alginate biosynthesis in Eisenbergiella porci

Class: Glycan biosynthesis. Proteins placed by automatic annotation (unreviewed entries).

Other members. Genes: FYJ45_21980 (A0A6N7W6G6)
